One subsystem of EMBL GEMs Microbacterium paludicola CC3, a genome-scale metabolic model of Microbacterium paludicola CC3: 3 reactions and 4 genes.
The model file names no subsystems; reactions are grouped by the subsystem or pathway that their identifiers have in BiGG, VMH, KEGG or MetaCyc, so a group may be only a fragment of its pathway.

reaction | equation | compartment | EC | gene rule | PMID
Beta-glucosidase | H2O + Cellobiose -> 2 D-Glucose | cytosol | 3.2.1.74 | WP_071918553.1 or WP_084670455.1 | -
Alpha glucosidase | H2O + Maltose -> 2 D-Glucose | cytosol | 3.2.1.20 | WP_071918747.1 | -
Maltose phosphorylase | Maltose + Phosphate -> D-Glucose + Beta D Glucose 1 phosphate | cytosol | 2.4.1.8 | WP_083990571.1 | -

Genes: WP_071918553.1, WP_084670455.1, WP_071918747.1, WP_083990571.1

Subsystem: Starch and sucrose metabolism